Organism: Oceanodroma tethys. Proteins placed by automatic annotation (unreviewed entries).

Member: small monomeric GTPase (EC 3.6.5.2). Genes: Rab40c (HYDTET_R09154, A0A7K9LXD8)
  GTP + H2O = GDP + phosphate + H(+) [RHEA:19669]
Member: non-specific serine/threonine protein kinase (EC 2.7.11.1). Genes: Dcaf1 (HYDTET_R03461, A0A7K9MVE2)
  L-threonyl-[protein] + ATP = O-phospho-L-threonyl-[protein] + ADP + H(+) [RHEA:46608]
  L-seryl-[protein] + ATP = O-phospho-L-seryl-[protein] + ADP + H(+) [RHEA:17989]
Other members. Genes: Siah3 (HYDTET_R06663, A0A7K9LTQ3), Dtx1 (HYDTET_R09348, A0A7K9LU56), Keap1 (HYDTET_R08852, A0A7K9LV09), Socs4 (HYDTET_R11397, A0A7K9LV86), Wsb2 (HYDTET_R09344, A0A7K9LWB0), Klhl3 (HYDTET_R06577, A0A7K9LWK6), Klhl25 (HYDTET_R07586, A0A7K9LWK7), Asb7 (HYDTET_R06798, A0A7K9LWP2), Rnf2 (HYDTET_R07919, A0A7K9LWP9), Cul4a (HYDTET_R04667, A0A7K9LWW2), Smurf1 (HYDTET_R10423, A0A7K9LXA0), Fbxo32 (HYDTET_R02144, A0A7K9LXB4), Ubac1 (HYDTET_R06012, A0A7K9LXC5), Socs1_0 (HYDTET_R00634, A0A7K9LXG1), Rnf146 (HYDTET_R02371, A0A7K9LXN2), Socs7 (HYDTET_R01001, A0A7K9LY20), Cul5 (HYDTET_R02809, A0A7K9LY38), Asb6 (HYDTET_R02702, A0A7K9LY47), Sh3rf3 (HYDTET_R04543, A0A7K9LYI8), Cbll1 (HYDTET_R05303, A0A7K9LYW2), Rnf43 (HYDTET_R10720, A0A7K9LYY5), Kctd21 (HYDTET_R02171, A0A7K9LZ60), Znrf3 (HYDTET_R07219, A0A7K9M062), Rbck1 (HYDTET_R07317, A0A7K9M069), Fbxo25 (HYDTET_R09810, A0A7K9M0E6), Cul1 (HYDTET_R13318, A0A7K9M0M9), Rnf20 (HYDTET_R04253, A0A7K9M0Q9), Siah1 (HYDTET_R11064, A0A7K9M0T6), Dtx3l_0 (HYDTET_R09300, A0A7K9M0Y1), Asb13 (HYDTET_R07607, A0A7K9M182), Ltn1_0 (HYDTET_R04647, A0A7K9M1C6), Rnf152 (HYDTET_R04242, A0A7K9M1D5), Nedd4 (HYDTET_R09383, A0A7K9M1Y4), Nedd4l (HYDTET_R10016, A0A7K9M215), Asb12 (HYDTET_R03448, A0A7K9M2G2), Klhl22 (HYDTET_R11856, A0A7K9M2H5), Asb15 (HYDTET_R03170, A0A7K9M2J3), Rnf166 (HYDTET_R06971, A0A7K9M2T3), Fbxo31 (HYDTET_R06195, A0A7K9M2X7), Cul3 (HYDTET_R04946, A0A7K9M339), Ltn1_1 (HYDTET_R04648, A0A7K9M3G8), Klhl21 (HYDTET_R14240, A0A7K9M455), Tiparp (HYDTET_R00392, A0A7K9M4H2), Klhl17 (HYDTET_R03156, A0A7K9M599), Asb3 (HYDTET_R05402, A0A7K9M624), Cish (HYDTET_R02657, A0A7K9M654), Rnf182_0 (HYDTET_R05232, A0A7K9M6F4), Hectd1 (HYDTET_R13010, A0A7K9M6K2), Neurl2 (HYDTET_R08126, A0A7K9M6S5), Spsb1 (HYDTET_R06244, A0A7K9M7L2), Uba6 (HYDTET_R00614, A0A7K9M7T0), Rnf125 (HYDTET_R15044, A0A7K9M7Z7), Fbxo45 (HYDTET_R04478, A0A7K9M809), Siah2 (HYDTET_R08965, A0A7K9M836), Prpf19 (HYDTET_R11786, A0A7K9M8T9), Rnf138 (HYDTET_R05485, A0A7K9M8V5), Smurf2 (HYDTET_R01550, A0A7K9M904), Ubr2 (HYDTET_R03736, A0A7K9M9C0), Cbl (HYDTET_R04835, A0A7K9M9L8), Mkrn1_1 (HYDTET_R06734, A0A7K9MAZ1), Wsb1 (HYDTET_R04655, A0A7K9MBL3), Anapc16 (HYDTET_R05886, A0A7K9MD14), Hecw1_1 (HYDTET_R05865, A0A7K9MDE7), Cblb (HYDTET_R10207, A0A7K9MDH7), Fbxo43 (HYDTET_R14341, A0A7K9MEA8), Asb1 (HYDTET_R08138, A0A7K9MED7), Dtx3l_1 (HYDTET_R07831, A0A7K9MF57), Socs6 (HYDTET_R05715, A0A7K9MF90), Rad18 (HYDTET_R10571, A0A7K9MFD9), Socs3 (HYDTET_R12267, A0A7K9MGM1), Trip12 (HYDTET_R13101, A0A7K9MHW0), Klhl36 (HYDTET_R01815, A0A7K9MIV0), Asb4 (HYDTET_R09530, A0A7K9MJI5), Ddb1 (HYDTET_R02031, A0A7K9MJN6), Dtx4 (HYDTET_R13881, A0A7K9MJP1), Asb18 (HYDTET_R05562, A0A7K9MJR9), Asb5 (HYDTET_R05411, A0A7K9MK65), Dtx2 (HYDTET_R11375, A0A7K9ML22), Cul4b (HYDTET_R06463, A0A7K9MLP7), Rnf182_2 (HYDTET_R06883, A0A7K9MMQ8), Ube4a (HYDTET_R13717, A0A7K9MNE8), Spsb4 (HYDTET_R01170, A0A7K9MP67), Traf6 (HYDTET_R02539, A0A7K9MQB0), Rnf114 (HYDTET_R08168, A0A7K9MQF1), Klhl15 (HYDTET_R06903, A0A7K9MR39), Asb10 (HYDTET_R12081, A0A7K9MRC9), March4 (HYDTET_R10122, A0A7K9MS28), Wwp2 (HYDTET_R14299, A0A7K9MS30), Anapc2 (HYDTET_R00060, A0A7K9MS72), March11 (HYDTET_R00642, A0A7K9MSC6), Asb14 (HYDTET_R06229, A0A7K9MT12), Prkn (HYDTET_R04353, A0A7K9MTI2), Socs5 (HYDTET_R08748, A0A7K9MTK9), Dcaf13 (HYDTET_R08179, A0A7K9MUA0), Mib1 (HYDTET_R03714, A0A7K9MUD4), Sh3rf1 (HYDTET_R05633, A0A7K9MUV2), Fbxo5 (HYDTET_R02341, A0A7K9MVH5), Rnf185 (HYDTET_R02097, A0A7K9MVK9), Mylip (HYDTET_R07395, A0A7K9MW59), Ube4b (HYDTET_R09312, A0A7K9MWF0), Asb9 (HYDTET_R00425, A0A7K9MWR0), Asb11 (HYDTET_R00430, A0A7K9MWT4)

Pathway: protein ubiquitination (protein modification) in Oceanodroma tethys.
